MapMan bin: Protein modification > phosphorylation > TKL protein kinase superfamily > protein kinase (LRR-III)
Species: Lotus japonicus
Database: MapMan bin assignment (PLAZA 5.0)
Identifier: 18.4.1.3
Parent bin: Protein modification > phosphorylation > TKL protein kinase superfamily

Genes assigned to this bin (44):
- Lj1g0024974
- Lj1g0002655
- Lj3g0012286
- Lj2g0000601
- Lj6g0000698
- LjContig00357g0009667
- Lj3g0000898
- Lj2g0012775
- LjContig00408g0009304
- Lj6g0007980
- Lj5g0022606
- Lj5g0007057
- Lj3g0014375
- Lj3g0005638
- LjContig00312_ERROPOS870357g0008647
- Lj4g0020921
- Lj1g0006439
- Lj1g0007894
- Lj5g0006423
- Lj1g0012508
- LjContig00141g0023912
- Lj3g0013355
- LjContig00141g0023509
- Lj4g0015761
- Lj1g0023392
- Lj5g0026411
- Lj5g0020877
- Lj1g0003635
- Lj4g0015783
- Lj2g0006395
- Lj2g0002405
- Lj4g0007125
- Lj4g0013901
- Lj1g0006775
- Lj4g0007656
- Lj3g0026108
- Lj6g0005389
- Lj5g0005352
- Lj1g0007117
- Lj5g0011524
- Lj2g0011103
- Lj1g0013255
- LjContig00564g0011255
- Lj1g0026185
